# RNA degradation - Enterobacter dykesii
KEGG pathway edy03018
Organism: Enterobacter dykesii (Prokaryotes > Bacteria > Enterobacteria > Enterobacter)
The steps and any description are KEGG's general ones. This genome's genes are matched to them by orthology.
Class: Genetic Information Processing > Folding, sorting and degradation

Genes
* rppH (F0320_17500): (GenBank) RNA pyrophosphohydrolase [K08311; EC 3.6.1.-]
* rne (F0320_07880): (GenBank) ribonuclease E [K08300; EC 3.1.26.12]
* rhlB (F0320_20905): (GenBank) ATP-dependent RNA helicase RhlB [K03732; EC 5.6.2.7]
* eno (F0320_17285): (GenBank) phosphopyruvate hydratase [K01689; EC 4.2.1.11]
* rhlE (F0320_06270): (GenBank) ATP-dependent RNA helicase RhlE [K11927; EC 5.6.2.7]
* rnr (F0320_01945): (GenBank) ribonuclease R [K12573; EC 3.1.13.1]
* F0320_18970: DEAD/DEAH family ATP-dependent RNA helicase [K05592; EC 5.6.2.7]
* recQ (F0320_20725): (GenBank) ATP-dependent DNA helicase RecQ [K03654; EC 5.6.2.4]
* rho (F0320_20895): (GenBank) transcription termination factor Rho [K03628]
* pfkA (F0320_21255): (GenBank) 6-phosphofructokinase [K00850; EC 2.7.1.11]
* dnaK (F0320_03015): (GenBank) molecular chaperone DnaK [K04043]
* groL (F0320_01765): (GenBank) chaperonin GroEL [K04077; EC 5.6.1.7]
* hfq (F0320_01910): (GenBank) RNA chaperone Hfq [K03666]
* ppk1 (F0320_15825): (GenBank) polyphosphate kinase 1 [K00937; EC 2.7.4.1]
* ppk2 (F0320_11175): (GenBank) polyphosphate kinase 2 [K22468; EC 2.7.4.34]
* pcnB (F0320_03530): (GenBank) polynucleotide adenylyltransferase PcnB [K00970; EC 2.7.7.19]
